Organism: Rothia dentocariosa ATCC 17931, genome GCF_000164695.2 (Actinomycetota); 2 of 12 orthologous groups of one pathway present.

- RlmN, 23S rRNA A2503 and tRNA A37 adenine C2-methylase RlmN (COG0820; EC 2.1.1.192): HMPREF0733_RS01315 (WP_004005259.1, 409 aa)
- RluA, 23S rRNA- or tRNA-specific pseudouridine synthase RluA (COG0564; EC 5.4.99.28;EC 5.4.99.29): HMPREF0733_RS05815 (WP_013398456.1, 365 aa), HMPREF0733_RS08010 (WP_172461401.1, 302 aa)
Not found in this genome: RlmE (COG0293), RlmF (COG3129), RlmH (COG1576), RlmJ (COG2961), RlmK (COG1092), RlmL (COG0116), RlmM (COG2933), RlhA (COG0826), MrnC (COG1939), YhaM (COG3481)

Pathway or system: 23S rRNA modification.
